Organism: Trifolium pratense
Source: RedcloverCyc enzyme list, placed on PMN pathways by enzyme name (computationally predicted pathway/genome database)

Reactions in order:
1. H+ + antheraxanthin + L-ascorbate => zeaxanthin + dehydroascorbate + H2O (EC 1.10.99.3)
   enzyme: violaxanthin de-epoxidase, encoded by TP57577_TGAC_V2_GENE2178, TP57577_TGAC_V2_GENE4727
   follows step 2
2. zeaxanthin + 2 reduced ferredoxin [iron-sulfur] cluster + 2 H+ + dioxygen => antheraxanthin + 2 oxidized ferredoxin [iron-sulfur] cluster + H2O (EC 1.14.13.90)
   enzyme: zeaxanthin epoxidase, encoded by TP57577_TGAC_V2_GENE37026, TP57577_TGAC_V2_GENE30697, TP57577_TGAC_V2_GENE30693, TP57577_TGAC_V2_GENE19064, TP57577_TGAC_V2_GENE9589
3. H+ + violaxanthin + L-ascorbate => antheraxanthin + dehydroascorbate + H2O (EC 1.10.99.3)
   enzyme: violaxanthin de-epoxidase, encoded by TP57577_TGAC_V2_GENE2178, TP57577_TGAC_V2_GENE4727
   follows step 4
4. antheraxanthin + 2 reduced ferredoxin [iron-sulfur] cluster + 2 H+ + dioxygen => violaxanthin + 2 oxidized ferredoxin [iron-sulfur] cluster + H2O (EC 1.14.13.90)
   enzyme: antheraxanthin epoxidase, encoded by TP57577_TGAC_V2_GENE37026, TP57577_TGAC_V2_GENE30697, TP57577_TGAC_V2_GENE30693, TP57577_TGAC_V2_GENE19064, TP57577_TGAC_V2_GENE9589
   follows step 2

Genes (7): TP57577_TGAC_V2_GENE2178, TP57577_TGAC_V2_GENE4727, TP57577_TGAC_V2_GENE37026, TP57577_TGAC_V2_GENE30697, TP57577_TGAC_V2_GENE30693, TP57577_TGAC_V2_GENE19064, TP57577_TGAC_V2_GENE9589

Pathway name: violaxanthin, antheraxanthin and zeaxanthin interconversion

Identifier: PWY-5945
Synonyms: xanthophyll cycle; VAZ cycle; violaxanthin, antheraxanthin and zeaxanthin cycle
Pathway class: C40 Carotenoid Biosynthesis; Metabolite Interconversion
Part of: superpathway of carotenoid biosynthesis in plants
Evidence in the reference record: computational, experimental
References: PMID 12237386

Summary (from the reference record of this pathway):
General information: Carotenoids with cyclic ends are integral constituents of plants, algae and cyanobacteria photosynthetic reaction centers. Animals, including humans, cannot synthesize carotenoids, although they are an essential source of retinoids and vitamin A. These isoprenoids pigments are lipid-soluble and are involved in a variety of functions including: protection against photooxidative stress through energy-dissipation of excess light absorbed by the antenna pigments; light-harvest for photosynthesis; the prominent lutein, as well as zeaxanthin, are involved in the reduction of cataract and macular degeneration; others are exploited as coloring agents in flowers and fruits to attract pollinators (and in industry as food colorant) and agents of seed dispersal; finally they are precursors for the plant growth hormone abscisic acid and vitamin A (for a succinct review of the applications of carotenoids, see [PMID 15012246]). Carotenoids are C40 isoprenoids which consist of eight isoprene units and can be divided in two major groups: carotene and xanthophylls. Carotenes are linear or cyclized hydrocarbons such as lycopene, α-carotene and β-carotene. Xanthophylls are oxygenated derivatives (epoxy, keto or hydroxyl groups) of carotenes; for example: lutein, zeaxanthin. The carotenoid composition varies from species to species; the concentration and composition of xanthophylls are affected by light intensity and the accumulation of specific carotenoids in fruit and flower chromoplasts is a highly, developmentally regulated process [PMID 12232210, 8485401]. Important carotenoids variations are observed during fruit ripening (for review, see [PMID 10205893]). Higher plant chloroplasts typically accumulate lutein, β-carotene, violaxanthin and neoxanthin in the thylakoid membrane-bound photosystems [PMID 1885603]. β-Carotene is generally found in the reaction center where it plays a critical photoprotective role by quenching triplet chlorophyll and singlet oxygen, and can undergo rapid degradation during photooxidation. Adjacent to the reaction centers, in the core complex proteins, β-carotene and lutein can be found [PMID 1885603, 8444169]. Finally, the surrounding antenna complexes contain xanthophylls (lutein, violaxanthin and neoxanthin) [PMID 1885603, 8444169]. In the chromoplasts of ripening fruits and flower petals, and in the chloroplasts of senescing leaves, the carotenoids are found in membranes or in oil bodies or other structures within the stroma. This pathway: The epoxidation reaction of the xanthophyll cycle consists of the conversion of zeaxanthin to antheraxanthin and violaxanthin and is carried out by the zeaxanthin epoxidase. The isolated cDNA for this enzyme from tobacco was used to identify potential epoxidases of other plants. It has been demonstrated that in Arabidopsis plants defective in osmotic stress-regulated gene induction the LOS6/ABA1 gene encodes a zeaxanthin epoxidase that functions in ABA biosynthesis [PMID 11779861].
